# Secondary metabolism > nitrogen-containing secondary compounds > glucosinolates > glucosinolate synthesis > sulfotransferase

Organism: Arabidopsis thaliana
Source: MapMan bin assignment (Mercator4 X4, Ensembl Plants 39)

Genes assigned to this bin (3):
- SOT16 (sulfotransferase 16)
- SOT17 (sulfotransferase 17)
- SOT18 (desulfo-glucosinolate sulfotransferase 18)

Identifier: 9.3.3.1.9
Parent bin: Secondary metabolism > nitrogen-containing secondary compounds > glucosinolates > glucosinolate synthesis
